L-phenylalanine degradation in Streptomyces lonarensis

Class: Amino-acid degradation. Proteins placed by automatic annotation (unreviewed entries).

Sub-pathway: acetoacetate and fumarate from L-phenylalanine
Step 4 of 6: homogentisate 1,2-dioxygenase (EC 1.13.11.5). Genes: hmgA (HCN56_20690, A0A7X6I148)
  homogentisate + O2 = 4-maleylacetoacetate + H(+) [RHEA:15449]

Not placed at a step:
Other members. Genes: fahA (HCN56_00720, A0A7X6HX35)
